EMBL GEMs Thaumasiovibrio occultus C4II189: Amino acids and related molecules
Organism: Thaumasiovibrio occultus C4II189
3 reactions and 1 gene.
The model file names no subsystems; reactions are grouped by the subsystem or pathway that their identifiers have in BiGG, VMH, KEGG or MetaCyc, so a group may be only a fragment of its pathway.

reaction | equation | compartment | EC | gene rule | PMID
ARGN_1: Arginase | L-Arginine + H2O -> Urea + L Ornithine | cytosol | 3.5.3.1 | WP_086938614.1 | -
ORNTA_1: Ornithine transaminase | 2-Oxoglutarate + L Ornithine -> L-Glutamate + L-Glutamate 5-semialdehyde | cytosol | 2.6.1.13 | - | -
UNK5: 2 keto 4 methylthiobutyrate transamination | L-Aspartate + 2-keto-4-methylthiobutyrate -> L-Methionine + Oxaloacetate | cytosol | - | - | -